Organism: Yersinia pestis CO92
Source: YPES214092Cyc 21.5 (computationally predicted pathway/genome database)

Steps:
1. H+ + phosphoenolpyruvate + ADP => pyruvate + ATP (EC 2.7.1.40)
   enzyme: pyruvate kinase, encoded by pykA (YPO2064), pykF (YPO2393)
2. pyruvate + coenzyme A => formate + acetyl-CoA (EC 2.3.1.54)
   enzyme: formate acetyltransferase 1, encoded by pfl (YPO1383)
3. phosphoenolpyruvate + hydrogen carbonate => phosphate + oxaloacetate (EC 4.1.1.31)
   enzyme: phosphoenolpyruvate carboxylase, encoded by ppc (YPO3929)
4. oxaloacetate + acetyl-CoA + H2O => H+ + citrate + coenzyme A (EC 2.3.3.16, 2.3.3.1)
   enzyme: type II citrate synthase, encoded by gltA (YPO1108)
   follows step 2
5. citrate => cis-aconitate + H2O (EC 4.2.1.3)
   enzyme: aconitate hydratase, encoded by acnA (YPO2221)
   enzyme: bifunctional aconitate hydratase 2/2-methylisocitrate dehydratase, encoded by acnB (YPO3415)
6. cis-aconitate + H2O => D-threo-isocitrate (EC 4.2.1.3)
   enzyme: aconitate hydratase, encoded by acnA (YPO2221)
   enzyme: bifunctional aconitate hydratase 2/2-methylisocitrate dehydratase, encoded by acnB (YPO3415)
7. D-threo-isocitrate + NADP+ => 2-oxoglutarate + CO2 + NADPH (EC 1.1.1.42)
   no enzyme is linked to this step in the database
8. H+ + oxaloacetate + NADH <=> (S)-malate + NAD+ (EC 1.1.1.37)
   enzyme: malate dehydrogenase, encoded by mdh (YPO3516)
   follows step 3
9. (S)-malate <=> fumarate + H2O (EC 4.2.1.2)
   enzyme: fumarate hydratase, encoded by YPO2263a
   enzyme: fumarate hydratase, class I, encoded by fumA (YPO3335)
10. a menaquinol + fumarate [in] => a menaquinone + succinate [in] (EC 1.3.5.4)
   enzyme: fumarate reductase iron-sulfur subunit, encoded by frdB (YPO0359)
   enzyme: fumarate reductase flavoprotein subunit, encoded by frdA (YPO0360)
   enzyme: fumarate reductase subunit D, encoded by frdD (YPO0357)
   enzyme: fumarate reductase subunit C, encoded by frdC (YPO0358)
11. acetyl-CoA + NADH + H+ <=> acetaldehyde + coenzyme A + NAD+ (EC 1.2.1.10)
   enzyme: aldehyde dehydrogenase, encoded by YPO1290, YPO2577
   follows step 2
12. acetaldehyde + NADH + H+ <=> ethanol + NAD+ (EC 1.1.1.1)
   enzyme: alcohol dehydrogenase, encoded by YPO1502
   enzyme: bifunctional acetaldehyde-CoA/alcohol dehydrogenase, encoded by adhE (YPO2180)
13. phosphate + acetyl-CoA => acetyl phosphate + coenzyme A (EC 2.3.1.8)
   enzyme: phosphate acetyltransferase, encoded by pta (YPO2567)
   follows step 2
14. ADP + acetyl phosphate => ATP + acetate (EC 2.7.2.1)
   enzyme: acetate kinase, encoded by ackA (YPO2566)
15. H+ + formate => CO2 + H2
   no enzyme is linked to this step in the database
   follows step 2
16. pyruvate + NADH + H+ => (R)-lactate + NAD+ (EC 1.1.1.28)
   enzyme: D-lactate dehydrogenase, encoded by hslI (YPO2329), dld (YPO1177)
   follows step 1

Genes (22): pyk, pykF, pflB, ppc, YPO_RS06525, acnA, acnB, mdh, fumC, fumA, YPO_RS02795, frdA, frdD, frdC, YPO_RS07435, YPO_RS13845, YPO_RS08490, adhE, pta, ackA, YPO_RS12640, dld

This is the pathway mixed acid fermentation

Identifier: FERMENTATION-PWY
Synonyms: fermentation
Pathway class: Fermentation to Short-Chain Fatty Acids; Pyruvate Fermentation to Ehanol
Linked pathways: phosphoenolpyruvate -> glycolysis I (from glucose-6P)
Evidence: computational
